Methylglyoxal degradation in Pigmentiphaga humi

Class: Secondary metabolite metabolism. Proteins placed by automatic annotation (unreviewed entries).

Sub-pathway: (R)-lactate from methylglyoxal
Step 1 of 2: lactoylglutathione lyase (EC 4.4.1.5). Genes: gloA (PIGHUM_04182, A0A3P4B984)
  (R)-S-lactoylglutathione = methylglyoxal + glutathione [RHEA:19069]
Step 2 of 2: hydroxyacylglutathione hydrolase (EC 3.1.2.6). Genes: gloB_3 (PIGHUM_03732, A0A3P4B7Z5)
  an S-(2-hydroxyacyl)glutathione + H2O = a 2-hydroxy carboxylate + glutathione + H(+) [RHEA:21864]
